Mureine biosynthesis in Parasedimentitalea marina W43

Genome GCF_004006175.1 (Alphaproteobacteria); 11 of 11 orthologous groups present.

- MurA, UDP-N-acetylglucosamine enolpyruvyl transferase (COG0766; EC 2.5.1.7): EBB79_RS02815 (WP_127747461.1, 422 aa)
  phosphoenolpyruvate + UDP-N-acetyl-alpha-D-glucosamine = UDP-N-acetyl-3-O-(1-carboxyvinyl)-alpha-D-glucosamine + phosphate
- MurB, UDP-N-acetylmuramate dehydrogenase (COG0812; 1.3.1.98): EBB79_RS06120 (WP_127748079.1, 307 aa)
  UDP-N-acetyl-alpha-D-muramate + NADP(+) = UDP-N-acetyl-3-O-(1-carboxyvinyl)-alpha-D-glucosamine + NADPH + H(+)
- MurC, UDP-N-acetylmuramate-alanine ligase (COG0773; EC 6.3.2.8): EBB79_RS06100 (WP_127748075.1, 465 aa)
  UDP-N-acetyl-alpha-D-muramate + L-alanine + ATP = UDP-N-acetyl-alpha-D-muramoyl-L-alanine + ADP + phosphate + H(+)
- MurD, UDP-N-acetylmuramoylalanine-D-glutamate ligase (COG0771; EC 6.3.2.9): EBB79_RS06080 (WP_127748071.1, 465 aa)
  UDP-N-acetyl-alpha-D-muramoyl-L-alanine + D-glutamate + ATP = UDP-N-acetyl-alpha-D-muramoyl-L-alanyl-D-glutamate + ADP + phosphate + H(+)
- MurE, UDP-N-acetylmuramyl tripeptide synthase (COG0769; EC 6.3.2.13): EBB79_RS06060 (WP_127748067.1, 494 aa)
  UDP-N-acetyl-alpha-D-muramoyl-L-alanyl-D-glutamate + meso-2,6-diaminopimelate + ATP = UDP-N-acetyl-alpha-D-muramoyl-L-alanyl-gamma-D-glutamyl-meso-2,6-diaminopimelate + ADP + phosphate + H(+)
- MurF, UDP-N-acetylmuramyl pentapeptide synthase (COG0770; EC 6.3.2.10): EBB79_RS06065 (WP_127748068.1, 467 aa)
  UDP-N-acetyl-alpha-D-muramoyl-L-alanyl-gamma-D-glutamyl-L-lysine + D-alanyl-D-alanine + ATP = UDP-N-acetyl-alpha-D-muramoyl-L-alanyl-gamma-D-glutamyl-L-lysyl-D-alanyl-D-alanine + ADP + phosphate + H(+)
- Rfe, UDP-N-acetylmuramyl pentapeptide phosphotransferase/UDP-N-acetylglucosamine-1-phosphate transferase (COG0472; EC 2.7.8.13): EBB79_RS06070 (WP_127748069.1, 360 aa)
  UDP-N-acetyl-alpha-D-muramoyl-L-alanyl-gamma-D-glutamyl-L-lysyl-D-alanyl-D-alanine + di-trans,octa-cis-undecaprenyl phosphate = Mur2Ac(oyl-L-Ala-gamma-D-Glu-L-Lys-D-Ala-D-Ala)-di-trans,octa-cis-undecaprenyl diphosphate + UMP
- MurG, UDP-N-acetylglucosamine:LPS N-acetylglucosamine transferase (COG0707; EC 2.4.1.227): EBB79_RS06095 (WP_127748074.1, 365 aa)
  Mur2Ac(oyl-L-Ala-gamma-D-Glu-L-Lys-D-Ala-D-Ala)-di-trans,octa-cis-undecaprenyl diphosphate + UDP-N-acetyl-alpha-D-glucosamine = beta-D-GlcNAc-(1->4)-Mur2Ac(oyl-L-Ala-gamma-D-Glu-L-Lys-D-Ala-D-Ala)-di-trans,octa-cis-undecaprenyl diphosphate + UDP + H(+)
- MurI, Glutamate racemase (COG0796; EC 5.1.1.3): EBB79_RS09660 (WP_127748692.1, 269 aa)
  L-glutamate = D-glutamate
- DdlA, D-alanine-D-alanine ligase (COG1181; EC 6.3.2.4): EBB79_RS06125 (WP_127750899.1, 311 aa)
  2 D-alanine + ATP = D-alanyl-D-alanine + ADP + phosphate + H(+)
- Alr, Alanine racemase (COG0787; EC 5.1.1.1): EBB79_RS06775 (WP_127748197.1, 344 aa), EBB79_RS23480 (WP_127751450.1, 373 aa)
  L-alanine = D-alanine
